Biotin metabolism - Corynebacterium hadale
KEGG pathway chad00780
Organism: Corynebacterium hadale (Prokaryotes > Bacteria > Actinomycetota > Corynebacterium)
Genes are placed on KEGG's reference pathway by orthology. The organism may not use every step.
Class: Metabolism > Metabolism of cofactors and vitamins

Biotin (vitamin H or vitamin B7) is the essential cofactor of biotin-dependent carboxylases, such as pyruvate carboxylase and acetyl-CoA carboxylase. Mammals cannot synthesize biotin, while in bacteria, fungi, and plants it is synthesized from pimelate thioester through different pathways. In E. coli and many organisms, pimelate thioester is derived from malonyl-ACP. The pathway starts with the methylation to malonyl-ACP methyl ester, followed by the fatty acid chain elongation cycle to form pimeloyl-ACP methyl ester, which is then demethylated to form pimeloyl-ACP. Pimeloyl-ACP is converted to biotin through the final four steps in the biotin bicyclic ring assembly, which are conserved among biotin-producing organisms. In B. subtilis, biotin is derived from pimeloyl-ACP formed by oxidative cleavage of long-chain acyl-ACPs. Some bacteria synthesize biotin from pimeloyl-CoA derived from pimelate. Biotin is covalently attached to biotin-dependent carboxylase by biotin protein ligase, also known as holocarboxylase synthase in mammals, to form an active holocarboxylase. After degradation of the biotinylated carboxylase into biocytin, it is further degraded by biotinidase to release free biotin, which is recycled in holocarboxylase synthesis. Biotin is catabolized by beta-oxidation of the valeric acid side chain or oxidation of sulfur in the heterocyclic ring.

Biotin biosynthesis, pimeloyl-ACP/CoA => biotin (module M00123, complete in this genome):
1. Pimeloyl-[acyl-carrier protein] => 8-Amino-7-oxononanoate. Pimeloyl-[acyl-carrier protein] + L-Alanine <=> 8-Amino-7-oxononanoate + Acyl-carrier protein + CO2 (R10124, EC 2.3.1.47). Catalysed by 8-amino-7-oxononanoate synthase: bioF (CHAD_09605).
2. New starting compound: Pimeloyl-CoA => 8-Amino-7-oxononanoate. Pimeloyl-CoA + L-Alanine <=> 8-Amino-7-oxononanoate + CoA + CO2 (R03210, EC 2.3.1.47). Catalysed by 8-amino-7-oxononanoate synthase: bioF.
3. 8-Amino-7-oxononanoate => 7,8-Diaminononanoate. S-Adenosyl-L-methionine + 8-Amino-7-oxononanoate <=> S-Adenosyl-4-methylthio-2-oxobutanoate + 7,8-Diaminononanoate (R03231, EC 2.6.1.62). Catalysed by adenosylmethionine---8-amino-7-oxononanoate aminotransferase: bioA (CHAD_09615).
4. 7,8-Diaminononanoate => Dethiobiotin. ATP + 7,8-Diaminononanoate + CO2 <=> ADP + Orthophosphate + Dethiobiotin (R03182, EC 6.3.3.3). Catalysed by dethiobiotin synthetase: bioD (CHAD_09620).
5. Dethiobiotin => Biotin. Dethiobiotin + Sulfur donor + 2 S-Adenosyl-L-methionine + 2 e- + 2 H+ <=> Biotin + 2 L-Methionine + 2 5'-Deoxyadenosine (R01078, EC 2.8.1.6). Catalysed by biotin synthase: bioB (CHAD_02315).

Further reactions:
* Pimelate => Pimeloyl-CoA. ATP + Pimelate + CoA <=> AMP + Diphosphate + Pimeloyl-CoA (R03209, EC 6.2.1.14). Catalysed by 6-carboxyhexanoate--CoA ligase: bioW (CHAD_09610).
* 8-Amino-7-(carboxyamino)nonanoate => Dethiobiotin. 8-Amino-7-(carboxyamino)nonanoate + ATP <=> Dethiobiotin + ADP + Orthophosphate (R12934, EC 6.3.3.3). Catalysed by dethiobiotin synthetase: bioD.
* Biotin => Biotinyl-5'-AMP. ATP + Biotin <=> Diphosphate + Biotinyl-5'-AMP (R01074, EC 6.3.4.15). Catalysed by BirA family transcriptional regulator, biotin operon repressor / biotin---[acetyl-CoA-carboxylase] ligase: birA2 (CHAD_02800).
* Biotinyl-5'-AMP => Holo-[carboxylase]. Biotinyl-5'-AMP + Apo-[carboxylase] <=> AMP + Holo-[carboxylase] (R05145, EC 6.3.4.15). Catalysed by BirA family transcriptional regulator, biotin operon repressor / biotin---[acetyl-CoA-carboxylase] ligase: birA2.

Modules complete in this genome:
* Biotin biosynthesis, pimeloyl-ACP/CoA => biotin (M00123)
* Biotin biosynthesis, BioW pathway, pimelate => pimeloyl-CoA => biotin (M00577)
